Energy Metabolism in Ruminococcaceae bacterium KHP2
Subsystem of EMBL GEMs Ruminococcaceae bacterium KHP2, a genome-scale metabolic model of Ruminococcaceae bacterium KHP2. It holds 5 reactions and 2 genes.
The model file names no subsystems; reactions are grouped by the subsystem or pathway that their identifiers have in BiGG, VMH, KEGG or MetaCyc, so a group may be only a fragment of its pathway.

1. Quinon:iron(III) oxidoreductase (FERIRDe)
   2 Fe3+ [extracellular space] + Ubiquinol [cytosol] -> 2 Fe2+ [extracellular space] + 2 H+ [extracellular space] + Ubiquinone [cytosol]

2. Ferredoxin NADPH linked hydrogenase (HYDFDN2r)
   2 H2 + Nicotinamide adenine dinucleotide phosphate + Ferredoxin (oxidized form 4:2) <-> 3 H+ + Nicotinamide adenine dinucleotide phosphate - reduced + Ferredoxin (reduced form 4:2)  (cytosol)

3. Ferredoxin cytochrome c reductase ( 2 protons) (FRDPPCR2)
   2 H+ [periplasm] + Ferredoxin (oxidized form 4:2) [cytosol] + 2 Perimplasmic cytochromes c type reduced 1 [periplasm] <-> 2 H+ [cytosol] + Ferredoxin (reduced form 4:2) [cytosol] + 2 Periplasmic cytochromes c type oxidized 1 [periplasm]
   Genes: WP_028513505.1

4. Outer Membrane Cytochrome Periplasmic Cytochrome redox (electrons in) (OMCPPCI2)
   Outer Membrane Cytochrome c type reduced 1(low potential) [extracellular space] + Periplasmic cytochromes c type oxidized 1 [periplasm] -> Outer Membrane Cytochrome c type oxidized (low potential) [extracellular space] + Perimplasmic cytochromes c type reduced 1 [periplasm]

5. NADH dehydrogenase (NADHDH)
   3 H+ [cytosol] + Nicotinamide adenine dinucleotide - reduced [cytosol] + Ubiquinone [cytosol] -> Nicotinamide adenine dinucleotide [cytosol] + 2 H+ [extracellular space] + Ubiquinol [cytosol]
   Genes: WP_084329978.1

Genes: WP_028513505.1, WP_084329978.1